Molybdopterin biosynthesis in Kribbella flavida DSM 17836

Genome GCF_000024345.1 (Actinomycetota); 11 of 12 orthologous groups present.

- ModA, ABC-type molybdate transport system, periplasmic component (COG0725): KFLA_RS32265 (WP_049797467.1, 258 aa)
- ModB, ABC-type molybdate transport system, permease component (COG4149): KFLA_RS32270 (WP_012924045.1, 270 aa)
- ModC, ABC-type molybdate transport system, ATPase component (COG4148): KFLA_RS32260 (WP_041290715.1, 131 aa)
- MoaA, GTP 3',8-cyclase MoaA (COG2896; EC 4.1.99.22): KFLA_RS18465 (WP_012921329.1, 336 aa)
  GTP + AH2 + S-adenosyl-L-methionine = (8S)-3',8-cyclo-7,8-dihydroguanosine 5'-triphosphate + 5'-deoxyadenosine + L-methionine + A + H(+)
- MoaC, Molybdenum cofactor biosynthesis enzyme MoaC (COG0315; EC 4.6.1.17): KFLA_RS28610 (WP_012923324.1, 162 aa)
  (8S)-3',8-cyclo-7,8-dihydroguanosine 5'-triphosphate = cyclic pyranopterin phosphate + diphosphate
- MoaE, Molybdopterin synthase catalytic subunit MoaE (COG0314; EC 2.8.1.12): KFLA_RS26335 (WP_012922880.1, 141 aa)
  2 [molybdopterin-synthase sulfur-carrier protein]-C-terminal-Gly-aminoethanethioate + cyclic pyranopterin phosphate + H2O = molybdopterin + 2 [molybdopterin-synthase sulfur-carrier protein]-C-terminal Gly-Gly + 2 H(+)
- MoaD, Molybdopterin synthase sulfur carrier subunit MoaD (COG1977; EC 2.8.1.12): KFLA_RS04795 (WP_012918635.1, 79 aa), KFLA_RS06050 (WP_012918885.1, 91 aa), KFLA_RS24245 (WP_012922461.1, 94 aa)
  2 [molybdopterin-synthase sulfur-carrier protein]-C-terminal-Gly-aminoethanethioate + cyclic pyranopterin phosphate + H2O = molybdopterin + 2 [molybdopterin-synthase sulfur-carrier protein]-C-terminal Gly-Gly + 2 H(+)
- MobA, Molybdopterin-guanine dinucleotide biosynthesis protein A (COG0746; EC 2.7.7.77): KFLA_RS01070 (WP_041289090.1, 185 aa), KFLA_RS10445 (WP_012919753.1, 282 aa)
  Mo-molybdopterin + GTP + H(+) = Mo-molybdopterin guanine dinucleotide + diphosphate
- ThiF, Molybdopterin biosynthesis adenylyltransferase (COG0476; EC 2.7.7.80): KFLA_RS26530 (WP_012922921.1, 396 aa)
  [molybdopterin-synthase sulfur-carrier protein]-C-terminal Gly-Gly + ATP + H(+) = [molybdopterin-synthase sulfur-carrier protein]-C-terminal Gly-Gly-AMP + diphosphate
- MoeA, Molybdopterin Mo-transferase (COG0303; EC 2.10.1.1): KFLA_RS10465 (WP_012919757.1, 408 aa), KFLA_RS10470 (WP_202797109.1, 640 aa), KFLA_RS28615 (WP_012923325.1, 408 aa)
  adenylyl-molybdopterin + molybdate = Mo-molybdopterin + AMP + H(+)
- MoaB, Molybdopterin adenylyltransferase MoaB/MogA (COG0521; EC 2.7.7.75): KFLA_RS28605 (WP_012923323.1, 162 aa)
  molybdopterin + ATP + H(+) = adenylyl-molybdopterin + diphosphate
Not found in this genome: MobB (COG1763)
